One subsystem of EMBL GEMs Gordonia kroppenstedtii DSM 45133 NP8 5, a genome-scale metabolic model of Gordonia kroppenstedtii DSM 45133 NP8 5: 5 reactions and 8 genes.
The model file names no subsystems; reactions are grouped by the subsystem or pathway that their identifiers have in BiGG, VMH, KEGG or MetaCyc, so a group may be only a fragment of its pathway.

1. Fatty acid  CoA ligase  hexadecanoate, EC 6.2.1.3
   ATP + CoA + Hexadecanoate (n-C16:0) → AMP + Palmitoyl-CoA (n-C16:0CoA) + Diphosphate  (cytosol)
   Genes: WP_018178697.1 or WP_018179537.1 or WP_018180044.1 or WP_018180248.1 or WP_018180854.1 or WP_026303109.1 or WP_051092691.1

2. Fatty acid  CoA ligase  hexadecenoate
   ATP + CoA + Hexadecenoate (n-C16:1) → AMP + Hexadecenoyl-CoA (n-C16:1CoA) + Diphosphate  (cytosol)
   Genes: WP_018180248.1 or WP_018180854.1 or WP_026303109.1 or WP_051092691.1

3. Fatty acid  CoA ligase  octadecanoate, EC 6.2.1.3
   ATP + CoA + Octadecanoate (n-C18:0) → AMP + Diphosphate + Stearoyl-CoA (n-C18:0CoA)  (cytosol)
   Genes: WP_018180248.1

4. Fatty acid  CoA ligase  octadecenoate
   ATP + CoA + Octadecenoate (n-C18:1) → AMP + Octadecenoyl-CoA (n-C18:1CoA) + Diphosphate  (cytosol)
   Genes: WP_018179730.1 or WP_018180248.1 or WP_018180854.1 or WP_026303109.1 or WP_051092691.1

5. Fatty-acid--CoA ligase
   ATP + CoA + Arachidic acid → AMP + Diphosphate + Arachidyl coenzyme A  (cytosol)
   Genes: WP_018180248.1

Genes: WP_018178697.1, WP_018179537.1, WP_018180044.1, WP_018180248.1, WP_018180854.1, WP_026303109.1, WP_051092691.1, WP_018179730.1

Subsystem: Fatty acid activation